Pathway: Galactose metabolism - Pusillimonas sp. T7-7
KEGG pathway put00052
Organism: Pusillimonas sp. T7-7 (Prokaryotes > Bacteria > Betaproteobacteria > Pusillimonas)
Projected from a reference pathway through KEGG orthologs, so not all of it need apply to this organism.
Only part of this genome's gene assignments is listed here.
Class: Metabolism > Carbohydrate metabolism

Reactions
  D-Glucose 1-phosphate <=> UDP-glucose. UTP + D-Glucose 1-phosphate <=> Diphosphate + UDP-glucose (R00289, EC 2.7.7.9). Catalysed by UTP--glucose-1-phosphate uridylyltransferase: PT7_3252.
  D-Glucose 1-phosphate <=> alpha-D-Glucose 6-phosphate (R00959, EC 5.4.2.2). Catalysed by phosphomannomutase / phosphoglucomutase: PT7_2132.
